A KEGG organism pathway
Organism: Photorhabdus asymbiotica (Prokaryotes > Bacteria > Enterobacteria > Photorhabdus)
Projected from a reference pathway through KEGG orthologs, so not all of it need apply to this organism.

[Reactions]
- L-Leucine <=> 4-Methyl-2-oxopentanoate. L-Leucine + 2-Oxoglutarate <=> 4-Methyl-2-oxopentanoate + L-Glutamate (R01090, EC 2.6.1.42). Catalysed by branched-chain amino acid aminotransferase: ilvE (PAU_04163).
- 4-Methyl-2-oxopentanoate + Thiamin diphosphate => 3-Methyl-1-hydroxybutyl-ThPP. 4-Methyl-2-oxopentanoate + Thiamin diphosphate <=> 3-Methyl-1-hydroxybutyl-ThPP + CO2 (R07601, EC 1.2.4.4). Catalysed by 2-oxoisovalerate dehydrogenase E1 component: PAU_02673.
- 3-Methyl-1-hydroxybutyl-ThPP + Enzyme N6-(lipoyl)lysine <=> [Dihydrolipoyllysine-residue (2-methylpropanoyl)transferase] S-(3-methylbutanoyl)dihydrolipoyllysine + Thiamin diphosphate (R07602, EC 1.2.4.4). Catalysed by 2-oxoisovalerate dehydrogenase E1 component: PAU_02673.
- Enzyme N6-(dihydrolipoyl)lysine => Enzyme N6-(lipoyl)lysine. Enzyme N6-(dihydrolipoyl)lysine + NAD+ <=> Enzyme N6-(lipoyl)lysine + NADH + H+ (R07618, EC 1.8.1.4). Catalysed by dihydrolipoyl dehydrogenase: lpdA (PAU_01140).
- 3-Methylbutanoyl-CoA => 3-Methylcrotonyl-CoA. 3-Methylbutanoyl-CoA + FAD <=> 3-Methylcrotonyl-CoA + FADH2 (R04095, EC 1.3.8.7). Catalysed by acyl-CoA dehydrogenase: PAU_00629.
- Propanoyl-CoA => (S)-Methylmalonyl-CoA. ATP + Propanoyl-CoA + HCO3- <=> ADP + Orthophosphate + (S)-Methylmalonyl-CoA (R01859, EC 6.4.1.3). Catalysed by acetyl-CoA/propionyl-CoA/long-chain acyl-CoA carboxylase, biotin carboxylase, biotin carboxyl carrier protein: PAU_00440.
- 3-Methyl-2-oxobutanoic acid + Thiamin diphosphate => 2-Methyl-1-hydroxypropyl-ThPP. 3-Methyl-2-oxobutanoic acid + Thiamin diphosphate <=> 2-Methyl-1-hydroxypropyl-ThPP + CO2 (R07599, EC 1.2.4.4). Catalysed by 2-oxoisovalerate dehydrogenase E1 component: PAU_02673.
- 2-Methyl-1-hydroxypropyl-ThPP + Enzyme N6-(lipoyl)lysine <=> [Dihydrolipoyllysine-residue (2-methylpropanoyl)transferase] S-(2-methylpropanoyl)dihydrolipoyllysine + Thiamin diphosphate (R07600, EC 1.2.4.4). Catalysed by 2-oxoisovalerate dehydrogenase E1 component: PAU_02673.
- (S)-3-Methyl-2-oxopentanoic acid + Thiamin diphosphate => 2-Methyl-1-hydroxybutyl-ThPP. (S)-3-Methyl-2-oxopentanoic acid + Thiamin diphosphate <=> 2-Methyl-1-hydroxybutyl-ThPP + CO2 (R07603, EC 1.2.4.4). Catalysed by 2-oxoisovalerate dehydrogenase E1 component: PAU_02673.
- Enzyme N6-(lipoyl)lysine + 2-Methyl-1-hydroxybutyl-ThPP => [Dihydrolipoyllysine-residue (2-methylpropanoyl)transferase] S-(2-methylbutanoyl)dihydrolipoyllysine + Thiamin diphosphate. 2-Methyl-1-hydroxybutyl-ThPP + Enzyme N6-(lipoyl)lysine <=> [Dihydrolipoyllysine-residue (2-methylpropanoyl)transferase] S-(2-methylbutanoyl)dihydrolipoyllysine + Thiamin diphosphate (R07604, EC 1.2.4.4). Catalysed by 2-oxoisovalerate dehydrogenase E1 component: PAU_02673.
- (S)-2-Methylbutanoyl-CoA => 2-Methylbut-2-enoyl-CoA. (S)-2-Methylbutanoyl-CoA + Acceptor <=> 2-Methylbut-2-enoyl-CoA + Reduced acceptor (R03172, EC 1.3.8.7). Catalysed by acyl-CoA dehydrogenase: PAU_00629.
- 2-Methylbut-2-enoyl-CoA => (2S,3S)-3-Hydroxy-2-methylbutanoyl-CoA. (2S,3S)-3-Hydroxy-2-methylbutanoyl-CoA <=> 2-Methylbut-2-enoyl-CoA + H2O (R04204, EC 4.2.1.17). Catalysed by 3-hydroxyacyl-CoA dehydrogenase / enoyl-CoA hydratase / 3-hydroxybutyryl-CoA epimerase: fadJ (PAU_01417); 3-hydroxyacyl-CoA dehydrogenase / enoyl-CoA hydratase / 3-hydroxybutyryl-CoA epimerase / enoyl-CoA isomerase: fadB (PAU_03873).
- (2S,3S)-3-Hydroxy-2-methylbutanoyl-CoA <=> 2-Methylacetoacetyl-CoA. (2S,3S)-3-Hydroxy-2-methylbutanoyl-CoA + NAD+ <=> 2-Methylacetoacetyl-CoA + NADH + H+ (R04203, EC 1.1.1.35). Catalysed by 3-hydroxyacyl-CoA dehydrogenase / enoyl-CoA hydratase / 3-hydroxybutyryl-CoA epimerase: fadJ; 3-hydroxyacyl-CoA dehydrogenase / enoyl-CoA hydratase / 3-hydroxybutyryl-CoA epimerase / enoyl-CoA isomerase: fadB.
- 2-Methylacetoacetyl-CoA => Propanoyl-CoA + Acetyl-CoA. Propanoyl-CoA + Acetyl-CoA <=> CoA + 2-Methylacetoacetyl-CoA (R00927, EC 2.3.1.16). Catalysed by acetyl-CoA acyltransferase: fadI (PAU_01416), fadA (PAU_03874).
- Acetyl-CoA <=> Acetoacetyl-CoA. 2 Acetyl-CoA <=> CoA + Acetoacetyl-CoA (R00238, EC 2.3.1.16, 2.3.1.9). Catalysed by acetyl-CoA C-acetyltransferase: yqeF (PAU_03772); acetyl-CoA acyltransferase: fadI, fadA.
- 2-Methylpropanoyl-CoA => 2-Methylprop-2-enoyl-CoA. 2-Methylpropanoyl-CoA + Acceptor <=> 2-Methylprop-2-enoyl-CoA + Reduced acceptor (R02661, EC 1.3.8.7). Catalysed by acyl-CoA dehydrogenase: PAU_00629.
- 2-Methylprop-2-enoyl-CoA => (S)-3-Hydroxyisobutyryl-CoA. 2-Methylprop-2-enoyl-CoA + H2O <=> (S)-3-Hydroxyisobutyryl-CoA (R04224, EC 4.2.1.17). Catalysed by 3-hydroxyacyl-CoA dehydrogenase / enoyl-CoA hydratase / 3-hydroxybutyryl-CoA epimerase: fadJ; 3-hydroxyacyl-CoA dehydrogenase / enoyl-CoA hydratase / 3-hydroxybutyryl-CoA epimerase / enoyl-CoA isomerase: fadB.
- (S)-Methylmalonate semialdehyde => Methylmalonate. (S)-Methylmalonate semialdehyde + NAD+ + H2O <=> Methylmalonate + NADH + H+ (R03869, EC 1.2.1.3). Catalysed by aldehyde dehydrogenase (NAD+): aldB (PAU_01081).
- 3-Methylcrotonyl-CoA <=> 3-Hydroxyisovaleryl-CoA. 3-Hydroxyisovaleryl-CoA <=> 3-Methylcrotonyl-CoA + H2O (R04137, EC 4.2.1.17). Catalysed by 3-hydroxyacyl-CoA dehydrogenase / enoyl-CoA hydratase / 3-hydroxybutyryl-CoA epimerase: fadJ; 3-hydroxyacyl-CoA dehydrogenase / enoyl-CoA hydratase / 3-hydroxybutyryl-CoA epimerase / enoyl-CoA isomerase: fadB.
- L-Valine <=> 3-Methyl-2-oxobutanoic acid. L-Valine + 2-Oxoglutarate <=> 3-Methyl-2-oxobutanoic acid + L-Glutamate (R01214, EC 2.6.1.42). Catalysed by branched-chain amino acid aminotransferase: ilvE.
- 2-Methyl-3-oxopropanoate => Propanoyl-CoA. 2-Methyl-3-oxopropanoate + CoA + NAD+ <=> Propanoyl-CoA + CO2 + NADH + H+ (R00922, EC 1.2.1.27). Catalysed by malonate-semialdehyde dehydrogenase (acetylating) / methylmalonate-semialdehyde dehydrogenase: PAU_02709.
- L-Isoleucine <=> (S)-3-Methyl-2-oxopentanoic acid. L-Isoleucine + 2-Oxoglutarate <=> (S)-3-Methyl-2-oxopentanoic acid + L-Glutamate (R02199, EC 2.6.1.42). Catalysed by branched-chain amino acid aminotransferase: ilvE.
- L-3-Aminoisobutanoate <=> (S)-Methylmalonate semialdehyde. L-Alanine + (S)-Methylmalonate semialdehyde <=> Pyruvate + L-3-Aminoisobutanoate (R04187, EC 2.6.1.18). Catalysed by beta-alanine--pyruvate transaminase: PAU_02208.

Name of this pathway: Valine, leucine and isoleucine degradation - Photorhabdus asymbiotica
KEGG pathway pay00280
Class: Metabolism > Amino acid metabolism
